Glycine biosynthesis in Myroides indicus

Class: Amino-acid biosynthesis. Proteins placed by automatic annotation (unreviewed entries).

Sub-pathway: glycine from L-serine
Step 1 of 1: glycine hydroxymethyltransferase (EC 2.1.2.1). Genes: glyA (C8P70_10134, A0A4R7F859)
  (6R)-5,10-methylene-5,6,7,8-tetrahydrofolate + glycine + H2O = (6S)-5,6,7,8-tetrahydrofolate + L-serine [RHEA:15481]
